Organism: Phreatobacter stygius. Proteins placed by automatic annotation (unreviewed entries).

Sub-pathway: acetoacetate and fumarate from L-phenylalanine
Step 4 of 6: homogentisate 1,2-dioxygenase (EC 1.13.11.5). Genes: hmgA (E8M01_07870, A0A4D7AZX9)
  homogentisate + O2 = 4-maleylacetoacetate + H(+) [RHEA:15449]

Not placed at a step:
Other members. Genes: fahA (E8M01_07865, A0A4D7B857)

Pathway: L-phenylalanine degradation (amino-acid degradation) in Phreatobacter stygius.
